Fatty acid biosynthesis - Tuber melanosporum
KEGG pathway tml00061
Organism: Tuber melanosporum (Eukaryotes > Fungi > Ascomycetes > Pezizomycetes)
Projected from a reference pathway through KEGG orthologs, so not all of it need apply to this organism.
Class: Metabolism > Lipid metabolism

[Reactions]
* Acetyl-[acyl-carrier protein] + Malonyl-[acyl-carrier protein] => Acetoacetyl-[acp]. Acetyl-[acyl-carrier protein] + Malonyl-[acyl-carrier protein] <=> Acetoacetyl-[acp] + CO2 + Acyl-carrier protein (R04355, EC 2.3.1.179, 2.3.1.86). Catalysed by fatty acid synthase subunit alpha, fungi type: GSTUM_00002095001; 3-oxoacyl-[acyl-carrier-protein] synthase II: GSTUM_00001129001.
* Acetoacetyl-[acp] <=> (3R)-3-Hydroxybutanoyl-[acyl-carrier protein]. (3R)-3-Hydroxybutanoyl-[acyl-carrier protein] + NADP+ <=> Acetoacetyl-[acp] + NADPH + H+ (R04533, EC 2.3.1.86). Catalysed by fatty acid synthase subunit alpha, fungi type: GSTUM_00002095001.
* But-2-enoyl-[acyl-carrier protein] <=> Butyryl-[acp]. Butyryl-[acp] + NADP+ <=> But-2-enoyl-[acyl-carrier protein] + NADPH + H+ (R04430, EC 1.3.1.-). Catalysed by mitochondrial enoyl-[acyl-carrier protein] reductase / trans-2-enoyl-CoA reductase: GSTUM_00004457001.
* Butyryl-[acp] + Malonyl-[acyl-carrier protein] => 3-Oxohexanoyl-[acp]. Butyryl-[acp] + Malonyl-[acyl-carrier protein] <=> 3-Oxohexanoyl-[acp] + CO2 + Acyl-carrier protein (R04952, EC 2.3.1.179, 2.3.1.86). Catalysed by fatty acid synthase subunit alpha, fungi type: GSTUM_00002095001; 3-oxoacyl-[acyl-carrier-protein] synthase II: GSTUM_00001129001.
* 3-Oxohexanoyl-[acp] <=> (3R)-3-Hydroxyhexanoyl-[acyl-carrier protein]. (3R)-3-Hydroxyhexanoyl-[acyl-carrier protein] + NADP+ <=> 3-Oxohexanoyl-[acp] + NADPH + H+ (R04953, EC 2.3.1.86). Catalysed by fatty acid synthase subunit alpha, fungi type: GSTUM_00002095001.
* trans-Hex-2-enoyl-[acp] <=> Hexanoyl-[acp]. Hexanoyl-[acp] + NADP+ <=> trans-Hex-2-enoyl-[acp] + NADPH + H+ (R04956, EC 1.3.1.-). Catalysed by mitochondrial enoyl-[acyl-carrier protein] reductase / trans-2-enoyl-CoA reductase: GSTUM_00004457001.
* Hexanoyl-[acp] + Malonyl-[acyl-carrier protein] => 3-Oxooctanoyl-[acp]. Hexanoyl-[acp] + Malonyl-[acyl-carrier protein] <=> 3-Oxooctanoyl-[acp] + CO2 + Acyl-carrier protein (R04957, EC 2.3.1.179, 2.3.1.86). Catalysed by fatty acid synthase subunit alpha, fungi type: GSTUM_00002095001; 3-oxoacyl-[acyl-carrier-protein] synthase II: GSTUM_00001129001.
* 3-Oxooctanoyl-[acp] <=> (3R)-3-Hydroxyoctanoyl-[acyl-carrier protein]. (3R)-3-Hydroxyoctanoyl-[acyl-carrier protein] + NADP+ <=> 3-Oxooctanoyl-[acp] + NADPH + H+ (R04536, EC 2.3.1.86). Catalysed by fatty acid synthase subunit alpha, fungi type: GSTUM_00002095001.
* trans-Oct-2-enoyl-[acp] <=> Octanoyl-[acp]. Octanoyl-[acp] + NADP+ <=> trans-Oct-2-enoyl-[acp] + NADPH + H+ (R04959, EC 1.3.1.-). Catalysed by mitochondrial enoyl-[acyl-carrier protein] reductase / trans-2-enoyl-CoA reductase: GSTUM_00004457001.
* Octanoyl-[acp] + Malonyl-[acyl-carrier protein] => 3-Oxodecanoyl-[acp]. Octanoyl-[acp] + Malonyl-[acyl-carrier protein] <=> 3-Oxodecanoyl-[acp] + CO2 + Acyl-carrier protein (R04960, EC 2.3.1.179, 2.3.1.86). Catalysed by fatty acid synthase subunit alpha, fungi type: GSTUM_00002095001; 3-oxoacyl-[acyl-carrier-protein] synthase II: GSTUM_00001129001.
* 3-Oxodecanoyl-[acp] <=> (3R)-3-Hydroxydecanoyl-[acyl-carrier protein]. (3R)-3-Hydroxydecanoyl-[acyl-carrier protein] + NADP+ <=> 3-Oxodecanoyl-[acp] + NADPH (R04534, EC 2.3.1.86). Catalysed by fatty acid synthase subunit alpha, fungi type: GSTUM_00002095001.
* trans-Dec-2-enoyl-[acp] <=> Decanoyl-[acp]. Decanoyl-[acp] + NADP+ <=> trans-Dec-2-enoyl-[acp] + NADPH + H+ (R04962, EC 1.3.1.-). Catalysed by mitochondrial enoyl-[acyl-carrier protein] reductase / trans-2-enoyl-CoA reductase: GSTUM_00004457001.
* Decanoyl-[acp] + Malonyl-[acyl-carrier protein] => 3-Oxododecanoyl-[acp]. Decanoyl-[acp] + Malonyl-[acyl-carrier protein] <=> 3-Oxododecanoyl-[acp] + CO2 + Acyl-carrier protein (R04963, EC 2.3.1.179, 2.3.1.86). Catalysed by fatty acid synthase subunit alpha, fungi type: GSTUM_00002095001; 3-oxoacyl-[acyl-carrier-protein] synthase II: GSTUM_00001129001.
* 3-Oxododecanoyl-[acp] <=> (3R)-3-Hydroxydodecanoyl-[acyl-carrier protein]. (3R)-3-Hydroxydodecanoyl-[acyl-carrier protein] + NADP+ <=> 3-Oxododecanoyl-[acp] + NADPH + H+ (R04964, EC 2.3.1.86). Catalysed by fatty acid synthase subunit alpha, fungi type: GSTUM_00002095001.
* trans-Dodec-2-enoyl-[acp] <=> Dodecanoyl-[acyl-carrier protein]. Dodecanoyl-[acyl-carrier protein] + NADP+ <=> trans-Dodec-2-enoyl-[acp] + NADPH + H+ (R04725, EC 1.3.1.-). Catalysed by mitochondrial enoyl-[acyl-carrier protein] reductase / trans-2-enoyl-CoA reductase: GSTUM_00004457001.
* Dodecanoyl-[acyl-carrier protein] + Malonyl-[acyl-carrier protein] => 3-Oxotetradecanoyl-[acp]. Dodecanoyl-[acyl-carrier protein] + Malonyl-[acyl-carrier protein] <=> 3-Oxotetradecanoyl-[acp] + CO2 + Acyl-carrier protein (R04726, EC 2.3.1.179, 2.3.1.86). Catalysed by fatty acid synthase subunit alpha, fungi type: GSTUM_00002095001; 3-oxoacyl-[acyl-carrier-protein] synthase II: GSTUM_00001129001.
* 3-Oxotetradecanoyl-[acp] <=> (3R)-3-Hydroxytetradecanoyl-[acyl-carrier protein]. (3R)-3-Hydroxytetradecanoyl-[acyl-carrier protein] + NADP+ <=> 3-Oxotetradecanoyl-[acp] + NADPH + H+ (R04566, EC 2.3.1.86). Catalysed by fatty acid synthase subunit alpha, fungi type: GSTUM_00002095001.
* trans-Tetradec-2-enoyl-[acp] <=> Tetradecanoyl-[acp]. Tetradecanoyl-[acp] + NADP+ <=> trans-Tetradec-2-enoyl-[acp] + NADPH + H+ (R04967, EC 1.3.1.-). Catalysed by mitochondrial enoyl-[acyl-carrier protein] reductase / trans-2-enoyl-CoA reductase: GSTUM_00004457001.
* Tetradecanoyl-[acp] + Malonyl-[acyl-carrier protein] => 3-Oxohexadecanoyl-[acp]. Tetradecanoyl-[acp] + Malonyl-[acyl-carrier protein] <=> 3-Oxohexadecanoyl-[acp] + CO2 + Acyl-carrier protein (R04968, EC 2.3.1.179, 2.3.1.86). Catalysed by fatty acid synthase subunit alpha, fungi type: GSTUM_00002095001; 3-oxoacyl-[acyl-carrier-protein] synthase II: GSTUM_00001129001.
* 3-Oxohexadecanoyl-[acp] <=> (3R)-3-Hydroxypalmitoyl-[acyl-carrier protein]. (3R)-3-Hydroxypalmitoyl-[acyl-carrier protein] + NADP+ <=> 3-Oxohexadecanoyl-[acp] + NADPH + H+ (R04543, EC 2.3.1.86). Catalysed by fatty acid synthase subunit alpha, fungi type: GSTUM_00002095001.
* trans-Hexadec-2-enoyl-[acp] <=> Hexadecanoyl-[acp]. Hexadecanoyl-[acp] + NADP+ <=> trans-Hexadec-2-enoyl-[acp] + NADPH + H+ (R04970, EC 1.3.1.-). Catalysed by mitochondrial enoyl-[acyl-carrier protein] reductase / trans-2-enoyl-CoA reductase: GSTUM_00004457001.
* Malonyl-CoA => Malonyl-[acyl-carrier protein]. Malonyl-CoA + Acyl-carrier protein <=> CoA + Malonyl-[acyl-carrier protein] (R01626, EC 2.3.1.39). Catalysed by [acyl-carrier-protein] S-malonyltransferase: GSTUM_00008129001.
* Hexadecanoic acid => Palmitoyl-CoA. ATP + Hexadecanoic acid + CoA <=> AMP + Palmitoyl-CoA + Diphosphate (R01280, EC 6.2.1.3). Catalysed by long-chain-fatty-acid---CoA ligase: GSTUM_00006417001, GSTUM_00009457001, GSTUM_00010671001.
* Acyl-[acyl-carrier protein] + Malonyl-[acyl-carrier protein] => 3-Oxoacyl-[acyl-carrier protein]. Acyl-[acyl-carrier protein] + Malonyl-[acyl-carrier protein] <=> 3-Oxoacyl-[acyl-carrier protein] + CO2 + Acyl-carrier protein (R02768, EC 2.3.1.179). Catalysed by 3-oxoacyl-[acyl-carrier-protein] synthase II: GSTUM_00001129001.
* trans-2,3-Dehydroacyl-[acyl-carrier protein] <=> Acyl-[acyl-carrier protein]. Acyl-[acyl-carrier protein] + NADP+ <=> trans-2,3-Dehydroacyl-[acyl-carrier protein] + NADPH + H+ (R01404, EC 1.3.1.-). Catalysed by mitochondrial enoyl-[acyl-carrier protein] reductase / trans-2-enoyl-CoA reductase: GSTUM_00004457001.
* Hexadecanoyl-[acp] + Malonyl-[acyl-carrier protein] => 3-Oxostearoyl-[acp]. Hexadecanoyl-[acp] + Malonyl-[acyl-carrier protein] <=> 3-Oxostearoyl-[acp] + Acyl-carrier protein + CO2 (R07762, EC 2.3.1.179). Catalysed by 3-oxoacyl-[acyl-carrier-protein] synthase II: GSTUM_00001129001.
* Long-chain fatty acid => Long-chain acyl-CoA. ATP + Long-chain fatty acid + CoA <=> AMP + Diphosphate + Long-chain acyl-CoA (R00390, EC 6.2.1.3). Catalysed by long-chain-fatty-acid---CoA ligase: GSTUM_00006417001, GSTUM_00009457001, GSTUM_00010671001.
* Malonyl-CoA + Acetyl-CoA => Long-chain acyl-CoA. Acetyl-CoA + n Malonyl-CoA + 2n NADPH + 4n H+ <=> Long-chain acyl-CoA + n CoA + n CO2 + 2n NADP+ + n H2O (R05190, EC 2.3.1.86). Catalysed by fatty acid synthase subunit alpha, fungi type: GSTUM_00002095001.

[Other genes on the map]
* GSTUM_00003784001: hypothetical protein [K03955]

[Modules complete in this genome]
* beta-Oxidation, acyl-CoA synthesis (M00086)
